One subsystem of Gut microbiome atlas model msp_0690, a genome-scale metabolic model of unclassified Faecalibacterium (metagenomic species pangenome msp_0690): 13 reactions.
The model file names no subsystems; reactions are grouped by the subsystem or pathway that their identifiers have in BiGG, VMH, KEGG or MetaCyc, so a group may be only a fragment of its pathway.

1. N-Acetylneuraminate pyruvate-lyase, EC 4.1.3.3
   Neu5Ac <-> Pyruvate + N-Acetyl-D-mannosamine  (cytosol)

2. D-Glucosamine 1-phosphate 1,6-phosphomutase, EC 5.4.2.10, 5.4.2.2
   D-Glucosamine1-phosphate <-> D-Glucosamine phosphate  (cytosol)

3. D-Glucosamine-6-phosphate ketol-isomerase(deaminating), EC 3.5.99.6
   H2O + D-Glucosamine phosphate <-> NH3 + D-fructose-6-phosphate  (cytosol)

4. Acetyl-CoA:D-glucosamine-1-phosphate N-acetyltransferase, EC 2.3.1.157, 2.3.1.4
   Acetyl-CoA + D-Glucosamine1-phosphate -> CoA + H+ + N-Acetyl-D-glucosamine1-phosphate  (cytosol)

5. UTP:N-acetyl-alpha-D-glucosamine-1-phosphate uridylyltransferase, EC 2.7.7.23
   UTP + N-Acetyl-D-glucosamine1-phosphate <-> PPi + UDP-N-acetylglucosamine  (cytosol)

6. Phosphoenolpyruvate:UDP-N-acetyl-D-glucosamine, EC 2.5.1.7
   UDP-N-acetylglucosamine + Phosphoenolpyruvate <-> Phosphate + H+ + UDP-N-acetylglucosamine enolpyruvate  (cytosol)

7. UDP-N-acetylmuramate:NADP+ oxidoreductase, EC 1.1.1.158
   NADH + H+ + UDP-N-acetylglucosamine enolpyruvate -> NAD + UDP-MurNAc  (cytosol)

8. UDP-N-acetylmuramate:NADP+ oxidoreductase, EC 1.1.1.158
   NADPH + H+ + UDP-N-acetylglucosamine enolpyruvate -> NADP + UDP-MurNAc  (cytosol)

9. Protein-N(pai)-phosphohistidine:sugar N(pai)-phosphotransferase, EC 2.7.1.69
   H+ + N-Acetyl-D-glucosamine + Protein N-pros-phosphohistidine -> N-Acetyl-D-glucosamine 6-phosphate + Protein histidine  (cytosol)

10. N-Acetyl-D-glucosamine-6-phosphate amidohydrolase, EC 3.5.1.25
   H2O + N-Acetyl-D-glucosamine 6-phosphate -> Acetate + D-Glucosamine phosphate  (cytosol)

11. N-Acetyl-D-glucosamine 6-phosphate 2-epimerase, EC 5.1.3.9
   N-Acetyl-D-glucosamine 6-phosphate <-> N-Acetylmannosamine 6-phosphate  (cytosol)

12. Protein-N(pai)-phosphohistidine:sugar N(pai)-phosphotransferase, EC 2.7.1.69
   N-Acetylmuramate + Protein N-pros-phosphohistidine <-> Protein histidine + MurNAc 6-phosphate  (cytosol)

13. N-acetylmuramate 6-phosphate hydrolase, EC 4.2.1.126
   H2O + MurNAc 6-phosphate -> D-Lactate + N-Acetyl-D-glucosamine 6-phosphate  (cytosol)

Subsystem: Amino sugar and nucleotide sugar metabolism